Organism: Urocitellus parryii. Proteins placed by automatic annotation (unreviewed entries).

Sub-pathway: protein N(6)-(lipoyl)lysine from octanoyl-[acyl-carrier-protein]
Step 1 of 2: lipoyl(octanoyl) transferase (EC 2.3.1.181). Genes: LIPT2 (A0A8D2KQ03)
  octanoyl-[ACP] + L-lysyl-[protein] = N(6)-octanoyl-L-lysyl-[protein] + holo-[ACP] + H(+) [RHEA:17665]
Step 2 of 2: lipoyl synthase (EC 2.8.1.8). Genes: LIAS (A0A8D2KLV2)
  [[Fe-S] cluster scaffold protein carrying a second [4Fe-4S](2+) cluster] + N(6)-octanoyl-L-lysyl-[protein] + 2 oxidized [2Fe-2S]-[ferredoxin] + 2 S-adenosyl-L-methionine + 4 H(+) = [[Fe-S] cluster scaffold protein] + N(6)-[(R)-dihydrolipoyl]-L-lysyl-[protein] + 4 Fe(3+) + 2 hydrogen sulfide + 2 5'-deoxyadenosine + 2 L-methionine + 2 reduced [2Fe-2S]-[ferredoxin] [RHEA:16585]

Pathway: protein lipoylation via endogenous pathway (protein modification) in Urocitellus parryii.
